Oxidative Phosphorylation in Desulfotomaculum ferrireducens GSS09
Subsystem of EMBL GEMs Desulfotomaculum ferrireducens GSS09, a genome-scale metabolic model of Desulfotomaculum ferrireducens GSS09. It holds 11 reactions and 18 genes.
The model file names no subsystems; reactions are grouped by the subsystem or pathway that their identifiers have in BiGG, VMH, KEGG or MetaCyc, so a group may be only a fragment of its pathway.

- ATP [cytosol] + H2O [cytosol] + Calcium [extracellular space] -> ADP [cytosol] + Calcium [cytosol] + H+ [cytosol] + Phosphate [cytosol]. Calcium transport via ABC system (EC 3.6.3.8), encoded by WP_077714660.1.
- L-Lactate + Ubiquinone-8 -> Pyruvate + Ubiquinol-8 in the cytosol. L-Lactate dehydrogenase (ubiquinone) (EC 1.1.2.3), encoded by WP_077713633.1.
- H2O + Pyruvate + Ubiquinone-8 -> Acetate + CO2 + Ubiquinol-8 in the cytosol. Pyruvate oxidase, encoded by WP_077714344.1.
- H+ + NADH + Ubiquinone-8 -> NAD+ + Ubiquinol-8 in the cytosol. NADH dehydrogenase (ubiquinone-8 ), encoded by WP_077714481.1.
- 5 H+ + 3 NADH + Nitrite -> 2 H2O + 3 NAD+ + Ammonium in the cytosol. Nitrite Reductase (NADH) (EC 1.7.1.4), encoded by WP_077713040.1.
- FADH2 + Ubiquinone-8 -> FAD + Ubiquinol-8 in the cytosol. Succinate dehyrdogenase, encoded by WP_077714316.1 and WP_077714317.1 and WP_077714318.1.
- H+ + NADPH + Oxidized thioredoxin -> NADP+ + Reduced thioredoxin in the cytosol. Thioredoxin reductase (NADPH) (EC 1.8.1.9), encoded by WP_077713081.1 or WP_077714170.1 or WP_077714197.1 or WP_077715491.1.
- 2-Demethylmenaquinol 8 [cytosol] + 2 H+ [periplasm] + Thiosulfate [periplasm] -> 2-Demethylmenaquinone 8 [cytosol] + 2 H+ [cytosol] + Hydrogen sulfide [periplasm] + Sulfite [periplasm]. Thiosulfate Dehydrogenase Demethylmenaquinol 8  periplasm, no gene assigned.
- 2 H+ [cytosol] + Menaquinol 8 [cytosol] + 0.5 O2 [cytosol] -> H2O [cytosol] + Menaquinone 8 [cytosol] + 2 H+ [periplasm]. Cytochrome oxidase bd (menaquinol-8: 2 protons) (periplasm), encoded by WP_077714000.1 and WP_077714001.1 and WP_077714002.1 and WP_077714003.1.
- Glycerol 3-phosphate + Menaquinone 8 -> Dihydroxyacetone phosphate + Menaquinol 8 in the cytosol. Glycerol-3-phosphate dehydrogenase (menaquinone-8), encoded by WP_077714217.1 and WP_077714218.1.
- L-Lactate + Menaquinone 8 -> Menaquinol 8 + Pyruvate in the cytosol. L-Lactate dehydrogenase (menaquinone) (EC 1.1.2.3), encoded by WP_077713633.1.

Genes: WP_077714660.1, WP_077714000.1, WP_077714001.1, WP_077714002.1, WP_077714003.1, WP_077714217.1, WP_077714218.1, WP_077713633.1, WP_077714481.1, WP_077713040.1, WP_077714344.1, WP_077714316.1, WP_077714317.1, WP_077714318.1, WP_077713081.1, WP_077714170.1, WP_077714197.1, WP_077715491.1